Organism: Aureobasidium melanogenum CBS 110374. Proteins placed by automatic annotation (unreviewed entries).

Sub-pathway: L-arginine from L-ornithine and carbamoyl phosphate
Step 3 of 3: argininosuccinate lyase (EC 4.3.2.1). Genes: M437DRAFT_58648 (A0A074VEE9)
  2-(N(omega)-L-arginino)succinate = fumarate + L-arginine [RHEA:24020]

Sub-pathway: N(2)-acetyl-L-ornithine from L-glutamate
Step 1 of 4: amino-acid N-acetyltransferase (EC 2.3.1.1). Genes: M437DRAFT_45863 (A0A074W248)
  L-glutamate + acetyl-CoA = N-acetyl-L-glutamate + CoA + H(+) [RHEA:24292]
Step 1 of 4: amino-acid N-acetyltransferase (EC 2.3.1.1); glutamate N-acetyltransferase (EC 2.3.1.35). Genes: M437DRAFT_39689 (A0A074WV81)
  L-glutamate + acetyl-CoA = N-acetyl-L-glutamate + CoA + H(+) [RHEA:24292]
  N(2)-acetyl-L-ornithine + L-glutamate = N-acetyl-L-glutamate + L-ornithine [RHEA:15349]
Step 2 of 4: acetylglutamate kinase (EC 2.7.2.8). Genes: M437DRAFT_56691 (A0A074VKN4)
  N-acetyl-L-glutamate + ATP = N-acetyl-L-glutamyl 5-phosphate + ADP [RHEA:14629]

Not placed at a step:
Other members. Genes: M437DRAFT_54176 (A0A074VJ26), M437DRAFT_68747 (A0A074VKZ2)

Pathway: L-arginine biosynthesis (amino-acid biosynthesis) in Aureobasidium melanogenum CBS 110374.
